Organism: Actinidia chinensis
Source: MapMan bin assignment (PLAZA 5.0)

Integrin-like protein (6):
Actinidia00498, Actinidia00499, Actinidia17827, Actinidia19159, Actinidia22487, Actinidia27911

Microtubule - linkage regulator (2):
Actinidia28978, Actinidia27116

MapMan bin: Cytoskeleton organisation > cytoskeleton-plasma membrane-cell wall interface
Identifier: 20.6
Parent bin: Cytoskeleton organisation
Child terms with annotated genes: Cytoskeleton organisation > cytoskeleton-plasma membrane-cell wall interface > integrin-like protein (AT14a) (6); Cytoskeleton organisation > cytoskeleton-plasma membrane-cell wall interface > microtubule - plasma membrane linkage regulator (IQD13) (2)
